Protoheme biosynthesis in Kytococcus sedentarius DSM 20547

Class: Porphyrin-containing compound metabolism. Proteins placed by automatic annotation (unreviewed entries).

Member: coproporphyrinogen III oxidase (coproporphyrin-forming) (EC 1.3.3.15). Genes: Ksed_15660 (C7NI74)
  coproporphyrinogen III + 3 O2 = coproporphyrin III + 3 H2O2 [RHEA:43436]
Member: coproporphyrin ferrochelatase (EC 4.99.1.9). Genes: cpfC (Ksed_15820, C7NI90)
  Fe-coproporphyrin III + 2 H(+) = coproporphyrin III + Fe(2+) [RHEA:49572]
